Organism: Rhizobium skierniewicense. Proteins placed by automatic annotation (unreviewed entries).

Sub-pathway: dUMP from dCTP (dUTP route)
Step 2 of 2: dUTP diphosphatase (EC 3.6.1.23). Genes: dut (GGQ73_002551, A0A7W6G299)
  dUTP + H2O = dUMP + diphosphate + H(+) [RHEA:10248]

Pathway: dUMP biosynthesis (pyrimidine metabolism) in Rhizobium skierniewicense.
